Organism: Olsenella profusa F0195. Proteins placed by automatic annotation (unreviewed entries).

Sub-pathway: isopentenyl diphosphate from 1-deoxy-D-xylulose 5-phosphate
Step 1 of 6: 1-deoxy-D-xylulose-5-phosphate reductoisomerase (EC 1.1.1.267). Genes: dxr (HMPREF1316_2237, U2TX26)
  2-C-methyl-D-erythritol 4-phosphate + NADP(+) = 1-deoxy-D-xylulose 5-phosphate + NADPH + H(+) [RHEA:13717]
Step 2 of 6: 2-C-methyl-D-erythritol 4-phosphate cytidylyltransferase (EC 2.7.7.60). Genes: ispD (HMPREF1316_1235, U2SZV6)
  2-C-methyl-D-erythritol 4-phosphate + CTP + H(+) = 4-CDP-2-C-methyl-D-erythritol + diphosphate [RHEA:13429]
Step 3 of 6: 4-(cytidine 5'-diphospho)-2-C-methyl-D-erythritol kinase (EC 2.7.1.148). Genes: ispE (HMPREF1316_0708, U2USR9)
  4-CDP-2-C-methyl-D-erythritol + ATP = 4-CDP-2-C-methyl-D-erythritol 2-phosphate + ADP + H(+) [RHEA:18437]
Step 4 of 6: 2-C-methyl-D-erythritol 2,4-cyclodiphosphate synthase (EC 4.6.1.12). Genes: ispF (HMPREF1316_1234, U2TIM8)
  4-CDP-2-C-methyl-D-erythritol 2-phosphate = 2-C-methyl-D-erythritol 2,4-cyclic diphosphate + CMP [RHEA:23864]
Step 5 of 6: (E)-4-hydroxy-3-methylbut-2-enyl-diphosphate synthase (flavodoxin) (EC 1.17.7.3). Genes: ispG (HMPREF1316_2235, U2TWZ3)
  (2E)-4-hydroxy-3-methylbut-2-enyl diphosphate + oxidized [flavodoxin] + H2O + 2 H(+) = 2-C-methyl-D-erythritol 2,4-cyclic diphosphate + reduced [flavodoxin] [RHEA:43604]
Step 6 of 6: 4-hydroxy-3-methylbut-2-enyl diphosphate reductase (EC 1.17.7.4). Genes: ispH (HMPREF1316_2203, U2TXU1)
  isopentenyl diphosphate + 2 oxidized [2Fe-2S]-[ferredoxin] + H2O = (2E)-4-hydroxy-3-methylbut-2-enyl diphosphate + 2 reduced [2Fe-2S]-[ferredoxin] + 2 H(+) [RHEA:24488]
  dimethylallyl diphosphate + 2 oxidized [2Fe-2S]-[ferredoxin] + H2O = (2E)-4-hydroxy-3-methylbut-2-enyl diphosphate + 2 reduced [2Fe-2S]-[ferredoxin] + 2 H(+) [RHEA:24825]

Pathway: isopentenyl diphosphate biosynthesis via DXP pathway (isoprenoid biosynthesis) in Olsenella profusa F0195.
